One subsystem of 2850323.3 (emmamglass/ProbioticsAndWomensHealth), a genome-scale metabolic model of Diplocloster agilis: 14 reactions and 41 genes.
The model file names no subsystems; reactions are grouped by the subsystem or pathway that their identifiers have in BiGG, VMH, KEGG or MetaCyc, so a group may be only a fragment of its pathway.
Identifiers like ams:AMIS_29720 are KEGG genes, often of other species, which seem to stand in for this genome's matching genes.

reaction | equation | compartment | EC | gene rule | PMID
Digalactosyl-diacylglycerol galactohydrolase | 2,3-Di-O-acyl-1-O-(6-O-alpha-D-galactosyl-beta-D-galactosyl)-D- glycerol + H2O <-> MGDG + alpha-D-Galactose | cytosol | 3.2.1.22 | ams:AMIS_29720 or rto:RTO_25230 or palb:EJC50_26835 or bhan:CGC63_02500 or mas:Mahau_1075 or cohn:KCTCHS21_21640 or cthd:CDO33_10450 or cpra:CPter91_4517 or bpro:PMF13cell1_00611 or fpla:A4U99_12085 or css:Cst_c16870 or pbd:PBOR_17410 or bcae:A4V03_18990 or coh:EAV92_00050 or bpro:PMF13cell1_02068 or pyg:AWM70_07895 | -
Acyl-Coa:1,2-Diacyl-Sn-Glycerol O-Acyltransferase | Triglyceride + CoA <-> Acyl-CoA + 1,2-Diacyl-sn-glycerol | cytosol | 2.3.1.20 | scb:SCAB_78951 | -
Phosphatidylglycerol:Membrane-Derived-Oligosaccharide-D-Glucose Glycerophosphotransferase | Phosphatidylglycerol + Diglucosyl-diacylglycerol <-> Glycerophosphoglycoglycerolipid + 1,2-Diacyl-sn-glycerol | cytosol | 2.7.8.20 | phy:AJ81_08965 or orn:DV701_17895 or laci:CW733_13415 | -
ATP:1,2-diacylglycerol 3-phosphotransferase | ATP + 1,2-Diacyl-sn-glycerol <-> 1,2-diacyl-sn-glycerol 3-phosphate + ADP + H+ | cytosol | 2.7.1.107 | apr:Apre_0330 or csci:HDCHBGLK_00663 or bacq:DOE78_19320 | -
UDPglucose:1,2-diacylglycerol 3-D-glucosyltransferase | UDP-glucose + 1,2-Diacyl-sn-glycerol <-> Glcbeta1->3acyl2Gro + UDP | cytosol | 2.4.1.157, 2.4.1.336 | ere:EUBREC_2007 or acel:acsn021_07550 or tnr:Thena_0183 | -
Diglucosyl diacylglycerol synthase | Glcbeta1->3acyl2Gro + UDP-glucose <-> Diglucosyl-diacylglycerol + UDP | cytosol | 2.4.1.-, 2.4.1.315 | ere:EUBREC_2007 or acel:acsn021_07550 | -
Diacylglycerol Acylhydrolase | H2O + 1,2-Diacyl-sn-glycerol <-> Glyceride + Carboxylic acid + H+ | cytosol | 3.1.1.3, 3.1.1.79 | cgy:CGLY_13220 or cbut:ATN24_11285 | -
Monoacylglycerol Acylhydrolase | H2O + Glyceride <-> Carboxylic acid + H+ + Glycerol | cytosol | 3.1.1.23, 3.1.1.79 | erd:G7062_11085 or req:REQ_42200 | -
ATP:glycerol 3-phosphotransferase | ATP + Glycerol <-> Glycerol-3-phosphate + ADP + H+ | cytosol | 2.7.1.30 | tma:TM0952 or pnp:IJ22_00460 or cct:CC1_13190 | -
Sn-Glycerol-3-Phosphate Phosphohydrolase | Glycerol-3-phosphate + H2O -> Glycerol + Phosphate | cytosol | 3.1.3.21 | sace:GIY23_11315 or jte:ASJ30_01335 | -
Glycerol:Nad+ 2-Oxidoreductase | NAD + Glycerol <-> NADH + H+ + Glycerone | cytosol | 1.1.1.6 | ibu:IB211_00451c or arf:AR1Y2_0177 or rto:RTO_06310 or shi:Shel_27210 | -
Aldose reductase | NADP + Glycerol <-> NADPH + H+ + D-Glyceraldehyde | cytosol | 1.1.1.2, 1.1.1.21, 1.1.1.372 | cdy:F3K33_18785 | -
Glycerol Hydro-Lyase (3-Hydroxypropanal-Forming) | Glycerol -> 3-Hydroxypropanal + H2O | cytosol | 4.2.1.30 | rgn:RGna_06695 | -
Triacylglycerol acylhydrolase | H2O + Triglyceride <-> 1,2-Diacyl-sn-glycerol + Fatty acid + H+ | cytosol | 3.1.1.3 | cgy:CGLY_13220 or cbut:ATN24_11285 | -

Genes: ams:AMIS_29720, rto:RTO_25230, palb:EJC50_26835, bhan:CGC63_02500, mas:Mahau_1075, cohn:KCTCHS21_21640, cthd:CDO33_10450, cpra:CPter91_4517, bpro:PMF13cell1_00611, fpla:A4U99_12085, css:Cst_c16870, pbd:PBOR_17410, bcae:A4V03_18990, coh:EAV92_00050, bpro:PMF13cell1_02068, pyg:AWM70_07895, tma:TM0952, pnp:IJ22_00460, cct:CC1_13190, phy:AJ81_08965, orn:DV701_17895, laci:CW733_13415, apr:Apre_0330, csci:HDCHBGLK_00663, bacq:DOE78_19320, ibu:IB211_00451c, arf:AR1Y2_0177, rto:RTO_06310, shi:Shel_27210, scb:SCAB_78951, ere:EUBREC_2007, acel:acsn021_07550, tnr:Thena_0183, sace:GIY23_11315, jte:ASJ30_01335, cgy:CGLY_13220, cbut:ATN24_11285, cdy:F3K33_18785, erd:G7062_11085, req:REQ_42200, rgn:RGna_06695

Subsystem: Glycerolipid metabolism